L-threonine degradation via oxydo-reductase pathway in Alishewanella aestuarii B11

Class: Amino-acid degradation. Proteins placed by automatic annotation (unreviewed entries).

Sub-pathway: glycine from L-threonine
Step 1 of 2: L-threonine 3-dehydrogenase (EC 1.1.1.103). Genes: tdh (AEST_06010, J1YEB1)
  L-threonine + NAD(+) = (2S)-2-amino-3-oxobutanoate + NADH + H(+) [RHEA:13161]
Step 2 of 2: glycine C-acetyltransferase (EC 2.3.1.29). Genes: kbl (AEST_06000, J2IHM1)
  glycine + acetyl-CoA = (2S)-2-amino-3-oxobutanoate + CoA [RHEA:20736]
